L-cysteine biosynthesis in Cerasicoccus arenae

Class: Amino-acid biosynthesis. Proteins placed by automatic annotation (unreviewed entries).

Sub-pathway: L-cysteine from L-serine
Step 1 of 2: serine O-acetyltransferase (EC 2.3.1.30). Genes: cysE (GCM10007047_12450, A0A8J3DAN0)
  L-serine + acetyl-CoA = O-acetyl-L-serine + CoA [RHEA:24560]
